Formaldehyde degradation in Methylobacterium phyllostachyos

Class: One-carbon metabolism. Proteins placed by automatic annotation (unreviewed entries).

Sub-pathway: formate from formaldehyde (H(4)MPT route)
Step 3 of 5: methenyltetrahydromethanopterin cyclohydrolase (EC 3.5.4.27). Genes: mch (SAMN05216360_102258, A0A1G9TPK2)
  5,10-methenyl-5,6,7,8-tetrahydromethanopterin + H2O = N(5)-formyl-5,6,7,8-tetrahydromethanopterin + H(+) [RHEA:19053]
Step 4 of 5: formylmethanofuran--tetrahydromethanopterin N-formyltransferase (EC 2.3.1.101). Genes: ffsA (SAMN05216360_102264, A0A1G9TQ94)
  N-formylmethanofuran + 5,6,7,8-tetrahydromethanopterin + H(+) = N(5)-formyl-5,6,7,8-tetrahydromethanopterin + methanofuran [RHEA:18061]
